Pathway: Salivary secretion - Microtus oregoni (creeping vole)
KEGG pathway morg04970
Organism: Microtus oregoni (creeping vole) (Eukaryotes > Animals > Mammals > Rodents)
Genes are placed on KEGG's reference pathway by orthology. The organism may not use every step.
Class: Organismal Systems > Digestive system

Saliva has manifold functions in maintaining the integrity of the oral tissues, in protecting teeth from caries, in the tasting and ingestion of food, in speech and in the tolerance of tenures, for example. Salivary secretion occurs in response to stimulation by neurotransmitters released from autonomic nerve endings. There are two secretory pathways: protein exocytosis and fluid secretion. Sympathetic stimulation leads to the activation of adenylate cyclase and accumulation of intracellular cAMP. The elevation of cAMP causes the secretion of proteins such as amylase and mucin. In contrast, parasympathetic stimulation activates phospholipase C and causes the elevation of intracellular Ca2+, which leads to fluid secretion; that is, water and ion transport. Ca2+ also induces amylase secretion, but the amount is smaller than that induced by cAMP.

Interactions and regulation (reference wiring, genes placed by orthology):
- Key: -> activation, -| inhibition, => induced expression, =| repressed expression, --- binding, -+- dissociation, ..> indirect effect, -/- lost interaction, ... state change.
- L-Noradrenaline -> Adrb1 group (Adrb1, Adrb2, Adrb3, 121445293 [ADRB2]); Adra1a/Adra1b/Adra1d
- Adrb1 group -> Gnas/121440831 [GNAS]
- Gnas/121440831 [GNAS] -> Adcy1 group (Adcy1, Adcy2, Adcy4, Adcy5, Adcy6, Adcy7, Adcy8, Adcy9, 121439713 [ADCY3], 121439725 [ADCY3])
- Adcy1 group -> 3',5'-Cyclic AMP
- 3',5'-Cyclic AMP -> Prkacb/Prkaca
- Prkacb/Prkaca ..> Vamp2
- Adra1a/Adra1b/Adra1d -> Gnaq
- Gnaq -> Plcb3 group (Plcb3, Plcb1, Plcb4, Plcb2)
- Plcb3 group -> Diacylglycerol; D-myo-Inositol 1,4,5-trisphosphate
- Diacylglycerol -> Prkca/Prkcb/Prkcg
- D-myo-Inositol 1,4,5-trisphosphate -> Itpr1/Itpr2/Itpr3
- Acetylcholine -> Chrm3
- Chrm3 -> Gnaq
- Calcium cation -> Calml5 group (Calml5, Calm2, Calm1, Calm3, Calml4, 121432747 [CALM], 121462368 [CALM])
- Calcium cation ..> Kcnn4; Kcnma1; Best2; Aqp5
- Calml5 group -> Nos1
- Nos1 -> Nitric oxide
- Nitric oxide -> Gucy1a2 group (Gucy1a2, Gucy1a1, Gucy1b1, 121458314 [GUCY1B])
- Gucy1a2 group -> 3',5'-Cyclic GMP
- 3',5'-Cyclic GMP -> Prkg1/Prkg2
- Prkg1/Prkg2 -> Cd38/Bst1
- Cd38/Bst1 -> Cyclic ADP-ribose
- Cyclic ADP-ribose -> Ryr3
- Aqp5 ... Aqp5

Genes:
- 121445944: alpha-amylase 1-like [K01176; EC 3.2.1.1]
- 121445999: alpha-amylase 1-like [K01176; EC 3.2.1.1]
- 121446002: pancreatic alpha-amylase [K01176; EC 3.2.1.1]
- 121457503: alpha-amylase 1 [K01176; EC 3.2.1.1]
- Cd38 (121436384): ADP-ribosyl cyclase/cyclic ADP-ribose hydrolase 1 [K01242; EC 3.2.2.6, 2.4.99.20]
- Fxyd2 (121438397): sodium/potassium-transporting ATPase subunit gamma isoform X1 [K01538]
- Atp1a1 (121438022): sodium/potassium-transporting ATPase subunit alpha-1 [K01539; EC 7.2.2.13]
- Atp1a2 (121442115): sodium/potassium-transporting ATPase subunit alpha-2 [K01539; EC 7.2.2.13]
- 121442116: sodium/potassium-transporting ATPase subunit alpha-4 [K01539; EC 7.2.2.13]
- Atp1a3 (121450099): sodium/potassium-transporting ATPase subunit alpha-3 isoform X1 [K01539; EC 7.2.2.13]
- Atp1b4 (121439429): protein ATP1B4 [K01540]
- Atp1b1 (121455045): sodium/potassium-transporting ATPase subunit beta-1 [K01540]
- Atp1b2 (121456732): sodium/potassium-transporting ATPase subunit beta-2 isoform X1 [K01540]
- Atp1b3 (121464359): sodium/potassium-transporting ATPase subunit beta-3 [K01540]
- Calml5 (121432548): calmodulin-like protein 5 isoform X1 [K02183]
- 121432747: calmodulin-like protein 3 [K02183]
- Calm2 (121432887): calmodulin-2 [K02183]
- Calm1 (121434435): calmodulin-1 [K02183]
- Calm3 (121449209): calmodulin-3 [K02183]
- 121462368: calmodulin-1 [K02183]
- Calml4 (121465992): calmodulin-like protein 4 isoform X1 [K02183]
- Prkca (121436286): protein kinase C alpha type [K02677; EC 2.7.11.13]
- Chrm3 (121432688): muscarinic acetylcholine receptor M3 [K04131]
- Adra1a (121456940): alpha-1A adrenergic receptor isoform X1 [K04135]
- Adra1b (121464035): adrenergic receptor alpha-1B [K04136]
- Adra1d (121460439): adrenergic receptor alpha-1D [K04137]
- Adrb1 (121454690): adrenergic receptor beta-1 [K04141]
- Adrb2 (121440644): adrenergic receptor beta-2 [K04142]
- 121445293: adrenergic receptor beta-2 [K04142]
- Adrb3 (121462425): adrenergic receptor beta-3 [K04143]
- Prkacb (121451033): cAMP-dependent protein kinase catalytic subunit beta isoform X1 [K04345; EC 2.7.11.11]
- Prkaca (121455756): cAMP-dependent protein kinase catalytic subunit alpha [K04345; EC 2.7.11.11]
- Gnas (121440830): guanine nucleotide-binding protein G(s) subunit alpha isoforms XLas isoform X1 [K04632]
- 121440831: neuroendocrine secretory protein 55-like [K04632]
- Gnaq (121454687): guanine nucleotide-binding protein G(q) subunit alpha [K04634]
- Kcnma1 (121434854): potassium large conductance calcium-activated channel subfamily M alpha member 1 [K04936]
- Kcnn4 (121449412): potassium intermediate/small conductance calcium-activated channel subfamily N member 4 [K04945]
- Itpr1 (121440758): inositol 1,4,5-trisphosphate receptor type 1 isoform X1 [K04958]
- Itpr2 (121433763): inositol 1,4,5-trisphosphate receptor type 2 [K04959]
- Itpr3 (121435401): inositol 1,4,5-trisphosphate receptor type 3 isoform X1 [K04960]
- Ryr3 (121465671): ryanodine receptor 3 [K04963]
- Trpv6 (121435459): transient receptor potential cation channel subfamily V member 6 [K04975]
- Slc9a1 (121448105): sodium/hydrogen exchanger 1 [K05742]
- 121440270: P-type Ca2+ transporter type 2B [K05850; EC 7.2.2.10]
- Atp2b2 (121442152): P-type Ca2+ transporter type 2B [K05850; EC 7.2.2.10]
- Atp2b4 (121446631): P-type Ca2+ transporter type 2B [K05850; EC 7.2.2.10]
- Atp2b1 (121459527): P-type Ca2+ transporter type 2B [K05850; EC 7.2.2.10]
- Plcb3 (121454560): 1-phosphatidylinositol 4,5-bisphosphate phosphodiesterase beta-3 [K05858; EC 3.1.4.11]
- Plcb1 (121460033): 1-phosphatidylinositol 4,5-bisphosphate phosphodiesterase beta-1 isoform X1 [K05858; EC 3.1.4.11]
- Plcb4 (121460541): 1-phosphatidylinositol 4,5-bisphosphate phosphodiesterase beta-4 isoform X1 [K05858; EC 3.1.4.11]
- Plcb2 (121465646): 1-phosphatidylinositol 4,5-bisphosphate phosphodiesterase beta-2 isoform X1 [K05858; EC 3.1.4.11]
- Prkg1 (121453885): cGMP-dependent protein kinase 1 [K07376; EC 2.7.11.12]
- Adcy1 (121459308): adenylate cyclase type 1 [K08041; EC 4.6.1.1]
- Adcy2 (121433645): adenylate cyclase type 2 [K08042; EC 4.6.1.1]
- 121439713: adenylate cyclase 3 [K08043; EC 4.6.1.1]
- 121439725: adenylate cyclase 3 [K08043; EC 4.6.1.1]
- Adcy4 (121434995): adenylate cyclase type 4 [K08044; EC 4.6.1.1]
- Adcy5 (121461694): adenylate cyclase type 5 [K08045; EC 4.6.1.1]
- Adcy6 (121441427): adenylate cyclase type 6 isoform X1 [K08046; EC 4.6.1.1]
- Adcy7 (121446853): adenylate cyclase type 7 [K08047; EC 4.6.1.1]
- Adcy8 (121461516): adenylate cyclase type 8 isoform X1 [K08048; EC 4.6.1.1]
- Adcy9 (121463621): adenylate cyclase type 9 isoform X1 [K08049; EC 4.6.1.1]
- Aqp5 (121441522): aquaporin-5 [K09867]
- Gucy1a2 (121432285): guanylate cyclase soluble subunit alpha-2 isoform X1 [K12318; EC 4.6.1.2]
- Gucy1a1 (121452870): guanylate cyclase soluble subunit alpha-1 [K12318; EC 4.6.1.2]
- Gucy1b1 (121452993): guanylate cyclase soluble subunit beta-1 [K12319; EC 4.6.1.2]
- 121458314: guanylate cyclase soluble subunit beta [K12319; EC 4.6.1.2]
- Lpo (121457152): lactoperoxidase [K12550; EC 1.11.1.7]
- Nos1 (121445990): nitric oxide synthase, brain isoform X1 [K13240; EC 1.14.13.39]
- Vamp2 (121456762): vesicle-associated membrane protein 2 [K13504]
- Slc4a2 (121439962): solute carrier family 4 (anion exchanger), member 2 [K13855]
- Best2 (121447158): bestrophin-2 [K13879]
- 121460226: cystatin-C-like [K13899]
- Muc5b (121457621): mucin-5B [K13908]
- Muc5ac (121457623): mucin-5AC [K13908]
- Dmbt1 (121457574): deleted in malignant brain tumors 1 protein [K13912]
- 121457655: deleted in malignant brain tumors 1 protein [K13912]
- 121459300: lysozyme C-2 [K13915; EC 3.2.1.17]
- 121461966: lysozyme C-1-like [K13915; EC 3.2.1.17]
- 121462313: lysozyme C-2-like [K13915; EC 3.2.1.17]
- Camp (121464146): cathelicidin antimicrobial peptide [K13916]
- Bst1 (121436585): ADP-ribosyl cyclase 2 [K18152; EC 3.2.2.6, 2.4.99.20]
- Prkg2 (121460822): cGMP-dependent protein kinase 2 [K19477; EC 2.7.11.12]
- Prkcb (121458065): protein kinase C beta type [K19662; EC 2.7.11.13]
- Prkcg (121449728): protein kinase C gamma type [K19663; EC 2.7.11.13]
